Organism: Lotus japonicus
Source: MapMan bin assignment (PLAZA 5.0)

Component D1/PsbA (4):
LjContig00489g0024629, Lj2g0028184, Lj4g0010072, LjContig00318g0000610

Component D2/PsbD (1):
LjContig00489g0019208

Component CP47/PsbB (1):
LjContig00318g0016009

Component CP43/PsbC (1):
LjContig00318g0025709

Cytochrome b559 heterodimer (1):
LjContig00318g0008472

Component PsbI (1):
LjContig00318g0024148

MapMan bin: Photosynthesis > photophosphorylation > photosystem II > PS-II complex > reaction center complex
Identifier: 1.1.1.2.1
Parent bin: Photosynthesis > photophosphorylation > photosystem II > PS-II complex
Child terms with annotated genes: Photosynthesis > photophosphorylation > photosystem II > PS-II complex > reaction center complex > component D1/PsbA (4); Photosynthesis > photophosphorylation > photosystem II > PS-II complex > reaction center complex > component D2/PsbD (1); Photosynthesis > photophosphorylation > photosystem II > PS-II complex > reaction center complex > component CP47/PsbB (1); Photosynthesis > photophosphorylation > photosystem II > PS-II complex > reaction center complex > component CP43/PsbC (1); Photosynthesis > photophosphorylation > photosystem II > PS-II complex > reaction center complex > cytochrome b559 heterodimer (1); Photosynthesis > photophosphorylation > photosystem II > PS-II complex > reaction center complex > component PsbI (1)
